Ligases: forming carbon-oxygen bonds (EC 6.1) in the metabolic network rhea_AQUAE of Aquifex aeolicus (strain VF5)

- tyrosine--tRNA ligase: tRNA(Tyr) + ATP + L-tyrosine <=> diphosphate + AMP + L-Tyrosyl-tRNA(Tyr) [generic compartment 1]. Genes: aq_1751. EC 6.1.1.1
- valine--tRNA ligase: tRNA(Val) + L-valine + ATP <=> diphosphate + AMP + L-Valyl-tRNA(Val) [generic compartment 1]. Genes: aq_1413. EC 6.1.1.9
- isoleucine--tRNA ligase: tRNA(Ile) + L-isoleucine + ATP <=> diphosphate + AMP + L-Isoleucyl-tRNA(Ile) [generic compartment 1]. Genes: aq_305. EC 6.1.1.5
- leucine--tRNA ligase: tRNA(Leu) + L-leucine + ATP <=> diphosphate + AMP + L-Leucyl-tRNA(Leu) [generic compartment 1]. Genes: aq_351 or aq_1770. EC 6.1.1.4
- serine--tRNA ligase: tRNA(Ser) + ATP + L-serine <=> L-seryl-tRNA(Ser) + diphosphate + AMP [generic compartment 1]. Genes: aq_298. EC 6.1.1.11
- alanine--tRNA ligase: tRNA(Ala) + L-alanine + ATP <=> diphosphate + AMP + L-Alanyl-tRNA(Ala) [generic compartment 1]. Genes: alaS. EC 6.1.1.7
- methionine--tRNA ligase: tRNA(Met) + ATP + L-methionine <=> diphosphate + AMP + L-Methionyl-tRNA (Met) [generic compartment 1]. Genes: aq_1257. EC 6.1.1.10
- proline--tRNA ligase: tRNA(Pro) + L-proline + ATP <=> diphosphate + AMP + L-Prolyl-tRNA(Pro) [generic compartment 1]. Genes: aq_365. EC 6.1.1.15
- glycine--tRNA ligase: tRNA(Gly) + ATP + glycine <=> diphosphate + AMP + Glycyl-tRNA(Gly) [generic compartment 1]. Genes: aq_945 or aq_2141. EC 6.1.1.14
- histidine--tRNA ligase: tRNA(His) + L-histidine + ATP <=> diphosphate + AMP + L-Histidyl-tRNA(His) [generic compartment 1]. Genes: aq_122. EC 6.1.1.21
- cysteine--tRNA ligase: tRNA(Cys) + ATP + L-cysteine <=> diphosphate + AMP + L-Cysteinyl-tRNA(Cys) [generic compartment 1]. Genes: aq_1068. EC 6.1.1.16
- aspartate--tRNA(Asn) ligase: tRNA(Asx) + L-aspartate + ATP <=> L-aspartyl-tRNA(Asx) + diphosphate + AMP [generic compartment 1]. Genes: aq_1677. EC 6.1.1.23
- phenylalanine--tRNA ligase: tRNA(Phe) + ATP + L-phenylalanine <=> diphosphate + AMP + L-Phenylalanyl-tRNA(Phe) [generic compartment 1]. Genes: aq_953 or aq_1730. EC 6.1.1.20
- arginine--tRNA ligase: tRNA(Arg) + ATP + L-arginine <=> diphosphate + AMP + L-Arginyl-tRNA(Arg) [generic compartment 1]. Genes: aq_923. EC 6.1.1.19
- lysine--tRNA ligase: L-lysyl-tRNA(Lys) + diphosphate + AMP <=> tRNA(Lys) + L-lysine + ATP [generic compartment 1]. Genes: aq_1202. EC 6.1.1.6
- glutamate--tRNA ligase: tRNA(Glu) + ATP + L-glutamate <=> diphosphate + AMP + L-Glutamyl-tRNA(Glu) [generic compartment 1]. Genes: aq_1221. EC 6.1.1.17
- tryptophan--tRNA ligase: tRNA(Trp) + L-tryptophan + ATP <=> diphosphate + AMP + L-Tryptophanyl-tRNA(Trp) [generic compartment 1]. Genes: aq_992. EC 6.1.1.2
- threonine--tRNA ligase: tRNA(Thr) + ATP + L-threonine <=> diphosphate + AMP + L-Threonyl-tRNA(Thr) [generic compartment 1]. Genes: aq_1667. EC 6.1.1.3
- serine--tRNA ligase: tRNA(Sec) + ATP + L-serine <=> L-seryl-tRNA(Sec) + diphosphate + AMP [generic compartment 1]. Genes: aq_298. EC 6.1.1.11
